Phosphatidylethanolamine biosynthesis in Didymodactylos carnosus

Class: Phospholipid metabolism. Proteins placed by automatic annotation (unreviewed entries).

Sub-pathway: phosphatidylethanolamine from CDP-diacylglycerol
Step 2 of 2: phosphatidylserine decarboxylase (EC 4.1.1.65). Genes: GPM918_LOCUS6617 (A0A813WWM5)
  a 1,2-diacyl-sn-glycero-3-phospho-L-serine + H(+) = a 1,2-diacyl-sn-glycero-3-phosphoethanolamine + CO2 [RHEA:20828]

Not placed at a step:
Other members. Genes: GPM918_LOCUS1374 (A0A813Q218), GPM918_LOCUS1677 (A0A813QFS3), GPM918_LOCUS7722 (A0A813YEN4), GPM918_LOCUS9878 (A0A814BCT6), GPM918_LOCUS33611 (A0A815LY06), GPM918_LOCUS35474 (A0A815R2J3), GPM918_LOCUS36577 (A0A815T5D4)
